Organism: Denitromonas halophila. Proteins placed by automatic annotation (unreviewed entries).

Sub-pathway: UDP-N-acetyl-alpha-D-glucosamine from N-acetyl-alpha-D-glucosamine 1-phosphate
Step 1 of 1: UDP-N-acetylglucosamine diphosphorylase (EC 2.7.7.23); glucosamine-1-phosphate N-acetyltransferase (EC 2.3.1.157). Genes: glmU (FHP91_07915, A0A557QXF9)
  N-acetyl-alpha-D-glucosamine 1-phosphate + UTP + H(+) = UDP-N-acetyl-alpha-D-glucosamine + diphosphate [RHEA:13509]
  alpha-D-glucosamine 1-phosphate + acetyl-CoA = N-acetyl-alpha-D-glucosamine 1-phosphate + CoA + H(+) [RHEA:13725]

Pathway: UDP-N-acetyl-alpha-D-glucosamine biosynthesis (nucleotide-sugar biosynthesis) in Denitromonas halophila.
